Valine, leucine and isoleucine biosynthesis - Aliivibrio salmonicida
KEGG pathway vsa00290
Organism: Aliivibrio salmonicida (Prokaryotes > Bacteria > other Gammaproteobacteria > Aliivibrio)
The steps and any description are KEGG's general ones. This genome's genes are matched to them by orthology.
Class: Metabolism > Amino acid metabolism

## Leucine biosynthesis, 2-oxoisovalerate => 2-oxoisocaproate (module M00432, complete in this genome)
1) 3-Methyl-2-oxobutanoic acid + Acetyl-CoA => alpha-Isopropylmalate. alpha-Isopropylmalate + CoA <=> Acetyl-CoA + 3-Methyl-2-oxobutanoic acid + H2O (R01213, EC 2.3.3.13). Catalysed by 2-isopropylmalate synthase: leuA (VSAL_I0377).
2) alpha-Isopropylmalate <=> (2R,3S)-3-Isopropylmalate. alpha-Isopropylmalate <=> 2-Isopropylmaleate + H2O (R03968, EC 4.2.1.33). Catalysed by 3-isopropylmalate/(R)-2-methylmalate dehydratase large subunit: leuC (VSAL_I0375); 3-isopropylmalate/(R)-2-methylmalate dehydratase small subunit: leuD (VSAL_I0374). Then: (2R,3S)-3-Isopropylmalate <=> 2-Isopropylmaleate + H2O (R04001, EC 4.2.1.33). Catalysed by 3-isopropylmalate/(R)-2-methylmalate dehydratase large subunit: leuC; 3-isopropylmalate/(R)-2-methylmalate dehydratase small subunit: leuD.
3) (2R,3S)-3-Isopropylmalate => 4-Methyl-2-oxopentanoate. (2R,3S)-3-Isopropylmalate + NAD+ <=> (2S)-2-Isopropyl-3-oxosuccinate + NADH + H+ (R04426, EC 1.1.1.85). Catalysed by 3-isopropylmalate dehydrogenase: leuB (VSAL_I0376). Then: 4-Methyl-2-oxopentanoate + CO2 <=> (2S)-2-Isopropyl-3-oxosuccinate (R01652). Non-enzymatic.

## Valine/isoleucine biosynthesis, pyruvate => valine / 2-oxobutanoate => isoleucine (module M00019, partly present)
1) Pyruvate => (S)-2-Acetolactate. (S)-2-Acetolactate + CO2 <=> 2 Pyruvate (R00226, EC 2.2.1.6). Catalysed by acetolactate synthase I/II/III large subunit: ilvI (VSAL_I2706); acetolactate synthase I/III small subunit: ilvH (VSAL_I2705); acetolactate synthase II small subunit: ilvM (VSAL_I0054).
2) (S)-2-Acetolactate <=> 3-Hydroxy-3-methyl-2-oxobutanoic acid (R05071, EC 1.1.1.86). Catalysed by ketol-acid reductoisomerase: ilvC (VSAL_I0087).
3) 3-Hydroxy-3-methyl-2-oxobutanoic acid <=> (R)-2,3-Dihydroxy-3-methylbutanoate. (R)-2,3-Dihydroxy-3-methylbutanoate + NADP+ <=> 3-Hydroxy-3-methyl-2-oxobutanoic acid + NADPH + H+ (R04440, EC 1.1.1.86). Catalysed by ketol-acid reductoisomerase: ilvC.
* Alternative to steps 2-3: (S)-2-Acetolactate => (R)-2,3-Dihydroxy-3-methylbutanoate. (R)-2,3-Dihydroxy-3-methylbutanoate + NADP+ <=> (S)-2-Acetolactate + NADPH + H+ (R04439, EC 1.1.1.86). Catalysed by ketol-acid reductoisomerase: ilvC.
4) (R)-2,3-Dihydroxy-3-methylbutanoate => 3-Methyl-2-oxobutanoic acid. (R)-2,3-Dihydroxy-3-methylbutanoate <=> 3-Methyl-2-oxobutanoic acid + H2O (R04441, EC 4.2.1.9). Catalysed by dihydroxy-acid dehydratase: ilvD (VSAL_I0053).
5) 3-Methyl-2-oxobutanoic acid => L-Valine. Reaction R01214. No gene is listed for this step.
6) New starting compound: 2-Oxobutanoate => (S)-2-Aceto-2-hydroxybutanoate. Pyruvate + 2-Oxobutanoate <=> (S)-2-Aceto-2-hydroxybutanoate + CO2 (R08648, EC 2.2.1.6). Catalysed by acetolactate synthase I/II/III large subunit: ilvI; acetolactate synthase I/III small subunit: ilvH; acetolactate synthase II small subunit: ilvM.
7) (S)-2-Aceto-2-hydroxybutanoate <=> (R)-3-Hydroxy-3-methyl-2-oxopentanoate (R05069, EC 1.1.1.86). Catalysed by ketol-acid reductoisomerase: ilvC.
8) (R)-3-Hydroxy-3-methyl-2-oxopentanoate <=> (R)-2,3-Dihydroxy-3-methylpentanoate. (R)-2,3-Dihydroxy-3-methylpentanoate + NADP+ <=> (R)-3-Hydroxy-3-methyl-2-oxopentanoate + NADPH + H+ (R05068, EC 1.1.1.86). Catalysed by ketol-acid reductoisomerase: ilvC.
9) (R)-2,3-Dihydroxy-3-methylpentanoate => (S)-3-Methyl-2-oxopentanoic acid. (R)-2,3-Dihydroxy-3-methylpentanoate <=> (S)-3-Methyl-2-oxopentanoic acid + H2O (R05070, EC 4.2.1.9). Catalysed by dihydroxy-acid dehydratase: ilvD.
10) (S)-3-Methyl-2-oxopentanoic acid => L-Isoleucine. Reaction R02199. No gene is listed for this step.

## Isoleucine biosynthesis, pyruvate => 2-oxobutanoate (module M00535, partly present)
1) Pyruvate => (R)-2-Methylmalate. Reaction R07399. No gene is listed for this step.
2) (R)-2-Methylmalate => 2-Methylmaleate. (R)-2-Methylmalate <=> 2-Methylmaleate + H2O (R03896, EC 4.2.1.35). Catalysed by 3-isopropylmalate/(R)-2-methylmalate dehydratase large subunit: leuC; 3-isopropylmalate/(R)-2-methylmalate dehydratase small subunit: leuD.
3) 2-Methylmaleate => D-erythro-3-Methylmalate. 2-Methylmaleate + H2O <=> D-erythro-3-Methylmalate (R03898, EC 4.2.1.35). Catalysed by 3-isopropylmalate/(R)-2-methylmalate dehydratase large subunit: leuC; 3-isopropylmalate/(R)-2-methylmalate dehydratase small subunit: leuD.
4) D-erythro-3-Methylmalate => 2-Oxobutanoate. 2-Oxobutanoate + CO2 + NADH + H+ <=> D-erythro-3-Methylmalate + NAD+ (R00994, EC 1.1.1.85). Catalysed by 3-isopropylmalate dehydrogenase: leuB.

## Further reactions
* L-Threonine => 2-Oxobutanoate. L-Threonine <=> 2-Oxobutanoate + Ammonia (R00996, EC 4.3.1.19). Catalysed by threonine dehydratase: ilvA (VSAL_I0052).
* 3-Methyl-2-oxobutanoic acid <=> L-Valine. L-Valine + Pyruvate <=> 3-Methyl-2-oxobutanoic acid + L-Alanine (R01215, EC 2.6.1.66). Catalysed by valine--pyruvate aminotransferase: avtA (VSAL_I2963); alanine-synthesizing transaminase: VSAL_I1097.

## Compounds on the reference map, across all species
Pyruvate; Acetyl-CoA; 2-Oxobutanoate; L-Leucine; 3-Methyl-2-oxobutanoic acid; L-Valine; L-Threonine; 4-Methyl-2-oxopentanoate; L-Isoleucine; (S)-3-Methyl-2-oxopentanoic acid; 2-Methylmaleate; alpha-Isopropylmalate; (R)-2-Methylmalate; 2-Isopropylmaleate; 3-Hydroxy-3-methyl-2-oxobutanoic acid; (2S)-2-Isopropyl-3-oxosuccinate; (R)-2,3-Dihydroxy-3-methylbutanoate; (2R,3S)-3-Isopropylmalate; (S)-2-Aceto-2-hydroxybutanoate; (R)-2,3-Dihydroxy-3-methylpentanoate; (S)-2-Acetolactate; D-erythro-3-Methylmalate; (R)-3-Hydroxy-3-methyl-2-oxopentanoate

## Modules complete in this genome
* Leucine biosynthesis, 2-oxoisovalerate => 2-oxoisocaproate (M00432)

## Related pathways
* Glycine, serine and threonine metabolism; Valine, leucine and isoleucine degradation; Pyruvate metabolism
